Photosynthesis > photophosphorylation > photosystem I > PS-I complex > component PsaN
Beta vulgaris, MapMan bin assignment (PLAZA 5.0)

Identifier: 1.1.4.2.14
Parent bin: Photosynthesis > photophosphorylation > photosystem I > PS-I complex

Genes assigned to this bin (1):
- EL10Ac6g15302
